biotin biosynthesis I in Penicillium polonicum
Subsystem of Ppolonicum (Penicillium-GEMs), a genome-scale metabolic model of Penicillium polonicum. It holds 3 reactions and 4 genes.
The model file names no subsystems; reactions are grouped by the subsystem or pathway that their identifiers have in BiGG, VMH, KEGG or MetaCyc, so a group may be only a fragment of its pathway.

1. no name ENZRXN-8787
   8-amino-7-oxononanoate + S-adenosyl-L-methionine <=> S-adenosyl-4-methylthio-2-oxobutanoate + 7,8-diaminopelargonate  (CCO-CYTOSOL)
   Genes: PENSP4T00000002938 or PENSP4T00000008168 or PENSP4T00000010384

2. no name DETHIOBIOTIN-SYN-ENZRXN
   7,8-diaminopelargonate + CO2 + ATP => ADP + dethiobiotin + phosphate + 3 H+  (CCO-CYTOSOL)

3. no name ENZRXN-1121
   2 S-adenosyl-L-methionine + dethiobiotin + 2 a reduced [2Fe-2S] ferredoxin + a sulfurated => biotin + 2 L-methionine + an unsulfurated + 2 5'-deoxyadenosine + 2 an oxidized [2Fe-2S] ferredoxin  (CCO-CYTOSOL)
   Genes: PENSP4T00000008103

Genes: PENSP4T00000002938, PENSP4T00000008168, PENSP4T00000010384, PENSP4T00000008103